Path2Models BMID000000141759: Glucosinolate biosynthesis
Organism: Dictyostelium discoideum AX4
3 reactions and 1 gene.
The model assigns no subsystems; reactions are grouped by the KEGG pathway of their KEGG reaction, so a group may be only a fragment of its pathway. Arrows are two-way because the pipeline did not curate directions.

reaction | equation | compartment | EC | gene rule | PMID
MNXR32586_i: L-Valine:2-oxoglutarate aminotransferase | 3-methyl-2-oxobutanoate + L-glutamate ⇌ L-valine zwitterion + 2-oxoglutarate | intracellular | 2.6.1.42, 2.6.1.6 | bcaA | -
MNXR31743_i: L-Isoleucine:2-oxoglutarate aminotransferase | 2-oxoglutarate + L-isoleucine zwitterion ⇌ (S)-3-methyl-2-oxovalerate + L-glutamate | intracellular | 2.6.1.42, 2.6.1.67 | bcaA | -
MNXR31792_i: L-Leucine:2-oxoglutarate aminotransferase | 4-methyl-2-oxopentanoate + L-glutamate ⇌ L-leucine zwitterion + 2-oxoglutarate | intracellular | 2.6.1.42, 2.6.1.6, 2.6.1.67 | bcaA | -